One subsystem of AGORA2 Oceanobacillus caeni HM6, a genome-scale metabolic model of Oceanobacillus caeni HM6, version 2.01: 118 reactions and 40 genes (part 1 of 2).
Reactions are grouped by the subsystem they have in other AGORA2 strains.

1. 2-methylpropionyl-ACPmalonyl-[acyl-carrier-protein] C-acyltransferase (decarboxylating), EC 2.3.1.41
   2-methylpropionyl-ACP,isobutyryl-ACP + proton + Malonyl-[acyl-carrier protein] => 4-methyl-3-oxo-pentanoyl-ACP + acyl carrier protein + Carbon dioxide  (cytoplasm)
   Genes: AFL42_RS00140 and (AFL42_RS00135 or AFL42_RS10550)

2. 4-methyl-3-oxo-pentanoyl-ACPNADP+ oxidoreductase, EC 1.1.1.100
   4-methyl-3-oxo-pentanoyl-ACP + proton + Nicotinamide adenine dinucleotide phosphate - reduced <=> 4-methyl-3-hydroxy-pentanoyl-ACP + Nicotinamide adenine dinucleotide phosphate  (cytoplasm)
   Genes: AFL42_RS15470 or AFL42_RS01435 or AFL42_RS12700 or AFL42_RS12940 or AFL42_RS01820 or AFL42_RS01760 or AFL42_RS14560 or AFL42_RS02095 or AFL42_RS01945 or AFL42_RS01715 or AFL42_RS17310 or AFL42_RS03715

3. 3-methylbutanoyl-ACPmalonyl-[acyl-carrier-protein] C-acyltransferase (decarboxylating), EC 2.3.1.41
   3-methylbutanoyl-ACP,isovaleryl-ACP + proton + Malonyl-[acyl-carrier protein] => 5-methyl-3-oxo-hexanoyl-ACP + acyl carrier protein + Carbon dioxide  (cytoplasm)
   Genes: (AFL42_RS00135 or AFL42_RS10550) and AFL42_RS00140

4. 5-methyl-3-oxo-hexanoyl-ACPNADP+ oxidoreductase, EC 1.1.1.100
   5-methyl-3-oxo-hexanoyl-ACP + proton + Nicotinamide adenine dinucleotide phosphate - reduced <=> 5-methyl-3-hydroxy-hexanoyl-ACP + Nicotinamide adenine dinucleotide phosphate  (cytoplasm)
   Genes: AFL42_RS01715 or AFL42_RS01945 or AFL42_RS14560 or AFL42_RS02095 or AFL42_RS12700 or AFL42_RS15470 or AFL42_RS01435 or AFL42_RS12940 or AFL42_RS01760 or AFL42_RS01820 or AFL42_RS03715 or AFL42_RS17310

5. 5-methyl-3-hydroxy-hexanoyl-ACP hydro-lyase, EC 4.2.1.59
   5-methyl-3-hydroxy-hexanoyl-ACP => 5-methyl-trans-hex-2-enoyl-ACP + Water  (cytoplasm)

6. 5-methyl-trans-hex-2-enoyl-ACPNAD+ oxidoreductase (A-specific), EC 1.3.1.9
   5-methyl-trans-hex-2-enoyl-ACP + proton + Nicotinamide adenine dinucleotide - reduced => 5-methyl-hexanoyl-ACP + Nicotinamide adenine dinucleotide  (cytoplasm)
   Genes: AFL42_RS14480

7. 5-methyl-hexanoyl-ACPmalonyl-[acyl-carrier-protein] C-acyltransferase (decarboxylating), EC 2.3.1.41
   5-methyl-hexanoyl-ACP + proton + Malonyl-[acyl-carrier protein] => 7-methyl-3-oxo-octanoyl-ACP + acyl carrier protein + Carbon dioxide  (cytoplasm)
   Genes: AFL42_RS00140 and (AFL42_RS10550 or AFL42_RS00135)

8. 7-methyl-3-oxo-octanoyl-ACPNADP+ oxidoreductase, EC 1.1.1.100
   7-methyl-3-oxo-octanoyl-ACP + proton + Nicotinamide adenine dinucleotide phosphate - reduced <=> 7-methyl-3-hydroxy-octanoyl-ACP + Nicotinamide adenine dinucleotide phosphate  (cytoplasm)
   Genes: AFL42_RS01435 or AFL42_RS15470 or AFL42_RS12700 or AFL42_RS01760 or AFL42_RS12940 or AFL42_RS01820 or AFL42_RS01945 or AFL42_RS01715 or AFL42_RS14560 or AFL42_RS02095 or AFL42_RS17310 or AFL42_RS03715

9. 7-methyl-3-hydroxy-octanoyl-ACP hydro-lyase, EC 4.2.1.59
   7-methyl-3-hydroxy-octanoyl-ACP => 7-methyl-trans-oct-2-enoyl-ACP + Water  (cytoplasm)

10. 7-methyl-trans-oct-2-enoyl-ACPNAD+ oxidoreductase (A-specific), EC 1.3.1.9
   7-methyl-trans-oct-2-enoyl-ACP + proton + Nicotinamide adenine dinucleotide - reduced => 7-methyl-octanoyl-ACP + Nicotinamide adenine dinucleotide  (cytoplasm)
   Genes: AFL42_RS14480

11. 7-methyl-octanoyl-ACPmalonyl-[acyl-carrier-protein] C-acyltransferase (decarboxylating), EC 2.3.1.41
   7-methyl-octanoyl-ACP + proton + Malonyl-[acyl-carrier protein] => 9-methyl-3-oxo-decanoyl-ACP + acyl carrier protein + Carbon dioxide  (cytoplasm)
   Genes: (AFL42_RS10550 or AFL42_RS00135) and AFL42_RS00140

12. 9-methyl-3-oxo-decanoyl-ACPNADP+ oxidoreductase, EC 1.1.1.100
   9-methyl-3-oxo-decanoyl-ACP + proton + Nicotinamide adenine dinucleotide phosphate - reduced <=> 9-methyl-3-hydroxy-decanoyl-ACP + Nicotinamide adenine dinucleotide phosphate  (cytoplasm)
   Genes: AFL42_RS02095 or AFL42_RS14560 or AFL42_RS01945 or AFL42_RS01715 or AFL42_RS01820 or AFL42_RS12940 or AFL42_RS01760 or AFL42_RS12700 or AFL42_RS15470 or AFL42_RS01435 or AFL42_RS03715 or AFL42_RS17310

13. 9-methyl-3-hydroxy-decanoyl-ACP hydro-lyase, EC 4.2.1.59
   9-methyl-3-hydroxy-decanoyl-ACP => 9-methyl-trans-dec-2-enoyl-ACP + Water  (cytoplasm)

14. 9-methyl-trans-dec-2-enoyl-ACPNAD+ oxidoreductase (A-specific), EC 1.3.1.9
   9-methyl-trans-dec-2-enoyl-ACP + proton + Nicotinamide adenine dinucleotide - reduced => 9-methyl-decanoyl-ACP + Nicotinamide adenine dinucleotide  (cytoplasm)
   Genes: AFL42_RS14480

15. 9-methyl-decanoyl-ACPmalonyl-[acyl-carrier-protein] C-acyltransferase (decarboxylating), EC 2.3.1.41
   9-methyl-decanoyl-ACP + proton + Malonyl-[acyl-carrier protein] => 11-methyl-3-oxo-dodecanoyl-ACP + acyl carrier protein + Carbon dioxide  (cytoplasm)
   Genes: (AFL42_RS00135 or AFL42_RS10550) and AFL42_RS00140

16. 11-methyl-3-oxo-dodecanoyl-ACPNADP+ oxidoreductase, EC 1.1.1.100
   11-methyl-3-oxo-dodecanoyl-ACP + proton + Nicotinamide adenine dinucleotide phosphate - reduced <=> 11-methyl-3-hydroxy-dodecanoyl-ACP + Nicotinamide adenine dinucleotide phosphate  (cytoplasm)
   Genes: AFL42_RS03715 or AFL42_RS17310 or AFL42_RS14560 or AFL42_RS02095 or AFL42_RS01715 or AFL42_RS01945 or AFL42_RS01435 or AFL42_RS15470 or AFL42_RS12700 or AFL42_RS12940 or AFL42_RS01760 or AFL42_RS01820

17. 11-methyl-3-hydroxy-dodecanoyl-ACP hydro-lyase, EC 4.2.1.59
   11-methyl-3-hydroxy-dodecanoyl-ACP => 11-methyl-trans-dodec-2-enoyl-ACP + Water  (cytoplasm)

18. 11-methyl-trans-dodec-2-enoyl-ACPNAD+ oxidoreductase (A-specific), EC 1.3.1.9
   11-methyl-trans-dodec-2-enoyl-ACP + proton + Nicotinamide adenine dinucleotide - reduced => 11-methyl-dodecanoyl-ACP + Nicotinamide adenine dinucleotide  (cytoplasm)
   Genes: AFL42_RS14480

19. 11-methyl-dodecanoyl-ACPmalonyl-[acyl-carrier-protein] C-acyltransferase (decarboxylating), EC 2.3.1.41
   11-methyl-dodecanoyl-ACP + proton + Malonyl-[acyl-carrier protein] => 13-methyl-3-oxo-tetra-decanoyl-ACP + acyl carrier protein + Carbon dioxide  (cytoplasm)
   Genes: (AFL42_RS00135 or AFL42_RS10550) and AFL42_RS00140

20. 13-methyl-3-oxo-tetra-decanoyl-ACPNADP+ oxidoreductase, EC 1.1.1.100
   13-methyl-3-oxo-tetra-decanoyl-ACP + proton + Nicotinamide adenine dinucleotide phosphate - reduced <=> 13-methyl-3-hydroxy-tetra-decanoyl-ACP + Nicotinamide adenine dinucleotide phosphate  (cytoplasm)
   Genes: AFL42_RS12940 or AFL42_RS01760 or AFL42_RS01820 or AFL42_RS12700 or AFL42_RS15470 or AFL42_RS01435 or AFL42_RS01945 or AFL42_RS01715 or AFL42_RS14560 or AFL42_RS02095 or AFL42_RS17310 or AFL42_RS03715

21. 13-methyl-3-hydroxy-tetra-decanoyl-ACP hydro-lyase, EC 4.2.1.59
   13-methyl-3-hydroxy-tetra-decanoyl-ACP => 13-methyl-trans-tetra-dec-2-enoyl-ACP + Water  (cytoplasm)

22. 13-methyl-trans-tetra-dec-2-enoyl-ACPNAD+ oxidoreductase (A-specific), EC 1.3.1.9
   13-methyl-trans-tetra-dec-2-enoyl-ACP + proton + Nicotinamide adenine dinucleotide - reduced => 13-methyl-tetra-decanoyl-ACP + Nicotinamide adenine dinucleotide  (cytoplasm)
   Genes: AFL42_RS14480

23. 13-methyl-tetra-decanoyl-ACPmalonyl-[acyl-carrier-protein] C-acyltransferase (decarboxylating), EC 2.3.1.41
   13-methyl-tetra-decanoyl-ACP + proton + Malonyl-[acyl-carrier protein] => 15-methyl-3-oxo-hexa-decanoyl-ACP + acyl carrier protein + Carbon dioxide  (cytoplasm)
   Genes: AFL42_RS00140 and (AFL42_RS10550 or AFL42_RS00135)

24. 15-methyl-3-oxo-hexa-decanoyl-ACPNADP+ oxidoreductase, EC 1.1.1.100
   15-methyl-3-oxo-hexa-decanoyl-ACP + proton + Nicotinamide adenine dinucleotide phosphate - reduced <=> 15-methyl-3-hydroxy-hexa-decanoyl-ACP + Nicotinamide adenine dinucleotide phosphate  (cytoplasm)
   Genes: AFL42_RS12940 or AFL42_RS01820 or AFL42_RS01760 or AFL42_RS15470 or AFL42_RS12700 or AFL42_RS01435 or AFL42_RS01715 or AFL42_RS01945 or AFL42_RS02095 or AFL42_RS14560 or AFL42_RS17310 or AFL42_RS03715

25. 15-methyl-3-hydroxy-hexa-decanoyl-ACP hydro-lyase, EC 4.2.1.59
   15-methyl-3-hydroxy-hexa-decanoyl-ACP => 15-methyl-trans-hexa-dec-2-enoyl-ACP + Water  (cytoplasm)

26. 15-methyl-trans-hexa-dec-2-enoyl-ACPNAD+ oxidoreductase (A-specific), EC 1.3.1.9
   15-methyl-trans-hexa-dec-2-enoyl-ACP + proton + Nicotinamide adenine dinucleotide - reduced => 15-methyl-hexa-decanoyl-ACP + Nicotinamide adenine dinucleotide  (cytoplasm)
   Genes: AFL42_RS14480

27. 4-methyl-3-oxo-hexanoyl-ACPmalonyl-[acyl-carrier-protein] C-acyltransferase (decarboxylating), EC 2.3.1.41
   2-methylbutanoyl-ACP,2-methylbutyryl-ACP + proton + Malonyl-[acyl-carrier protein] => 4-methyl-3-oxo-hexanoyl-ACP + acyl carrier protein + Carbon dioxide  (cytoplasm)
   Genes: AFL42_RS00140 and (AFL42_RS10550 or AFL42_RS00135)

28. 4-methyl-3-oxo-hexanoyl-ACPNADP+ oxidoreductase, EC 1.1.1.100
   4-methyl-3-oxo-hexanoyl-ACP + proton + Nicotinamide adenine dinucleotide phosphate - reduced <=> 4-methyl-3-hydroxy-hexanoyl-ACP + Nicotinamide adenine dinucleotide phosphate  (cytoplasm)
   Genes: AFL42_RS15470 or AFL42_RS01435 or AFL42_RS12700 or AFL42_RS12940 or AFL42_RS01760 or AFL42_RS01820 or AFL42_RS01945 or AFL42_RS01715 or AFL42_RS14560 or AFL42_RS02095 or AFL42_RS17310 or AFL42_RS03715

29. 4-methyl-3-hydroxy-hexanoyl-ACP hydro-lyase, EC 4.2.1.59
   4-methyl-3-hydroxy-hexanoyl-ACP => 4-methyl-trans-hex-2-enoyl-ACP + Water  (cytoplasm)

30. 4-methyl-trans-hex-2-enoyl-ACPNAD+ oxidoreductase (A-specific), EC 1.3.1.9
   4-methyl-trans-hex-2-enoyl-ACP + proton + Nicotinamide adenine dinucleotide - reduced => 4-methyl-hexanoyl-ACP + Nicotinamide adenine dinucleotide  (cytoplasm)
   Genes: AFL42_RS14480

31. 4-methyl-hexanoyl-ACPmalonyl-[acyl-carrier-protein] C-acyltransferase (decarboxylating), EC 2.3.1.41
   4-methyl-hexanoyl-ACP + proton + Malonyl-[acyl-carrier protein] => 6-methyl-3-oxo-octanoyl-ACP + acyl carrier protein + Carbon dioxide  (cytoplasm)
   Genes: (AFL42_RS10550 or AFL42_RS00135) and AFL42_RS00140

32. 6-methyl-3-oxo-octanoyl-ACPNADP+ oxidoreductase, EC 1.1.1.100
   6-methyl-3-oxo-octanoyl-ACP + proton + Nicotinamide adenine dinucleotide phosphate - reduced <=> 6-methyl-3-hydroxy-octanoyl-ACP + Nicotinamide adenine dinucleotide phosphate  (cytoplasm)
   Genes: AFL42_RS01715 or AFL42_RS01945 or AFL42_RS02095 or AFL42_RS14560 or AFL42_RS01820 or AFL42_RS12940 or AFL42_RS01760 or AFL42_RS01435 or AFL42_RS15470 or AFL42_RS12700 or AFL42_RS03715 or AFL42_RS17310

33. 6-methyl-3-hydroxy-octanoyl-ACP hydro-lyase, EC 4.2.1.59
   6-methyl-3-hydroxy-octanoyl-ACP => 6-methyl-trans-oct-2-enoyl-ACP + Water  (cytoplasm)

34. 6-methyl-trans-oct-2-enoyl-ACPNAD+ oxidoreductase (A-specific), EC 1.3.1.9
   6-methyl-trans-oct-2-enoyl-ACP + proton + Nicotinamide adenine dinucleotide - reduced => 6-methyl-octanoyl-ACP + Nicotinamide adenine dinucleotide  (cytoplasm)
   Genes: AFL42_RS14480

35. 6-methyl-octanoyl-ACPmalonyl-[acyl-carrier-protein] C-acyltransferase (decarboxylating), EC 2.3.1.41
   6-methyl-octanoyl-ACP + proton + Malonyl-[acyl-carrier protein] => 8-methyl-3-oxo-decanoyl-ACP + acyl carrier protein + Carbon dioxide  (cytoplasm)
   Genes: AFL42_RS00140 and (AFL42_RS10550 or AFL42_RS00135)

36. 8-methyl-3-oxo-decanoyl-ACPNADP+ oxidoreductase, EC 1.1.1.100
   8-methyl-3-oxo-decanoyl-ACP + proton + Nicotinamide adenine dinucleotide phosphate - reduced <=> 8-methyl-3-hydroxy-decanoyl-ACP + Nicotinamide adenine dinucleotide phosphate  (cytoplasm)
   Genes: AFL42_RS17310 or AFL42_RS03715 or AFL42_RS12700 or AFL42_RS15470 or AFL42_RS01435 or AFL42_RS01820 or AFL42_RS12940 or AFL42_RS01760 or AFL42_RS02095 or AFL42_RS14560 or AFL42_RS01945 or AFL42_RS01715

37. 8-methyl-3-hydroxy-decanoyl-ACP hydro-lyase, EC 4.2.1.59
   8-methyl-3-hydroxy-decanoyl-ACP => 8-methyl-trans-dec-2-enoyl-ACP + Water  (cytoplasm)

38. 8-methyl-trans-dec-2-enoyl-ACPNAD+ oxidoreductase (A-specific), EC 1.3.1.9
   8-methyl-trans-dec-2-enoyl-ACP + proton + Nicotinamide adenine dinucleotide - reduced => 8-methyl-decanoyl-ACP + Nicotinamide adenine dinucleotide  (cytoplasm)
   Genes: AFL42_RS14480

39. 8-methyl-decanoyl-ACPmalonyl-[acyl-carrier-protein] C-acyltransferase (decarboxylating), EC 2.3.1.41
   8-methyl-decanoyl-ACP + proton + Malonyl-[acyl-carrier protein] => 10-methyl-3-oxo-dodecanoyl-ACP + acyl carrier protein + Carbon dioxide  (cytoplasm)
   Genes: (AFL42_RS10550 or AFL42_RS00135) and AFL42_RS00140

40. 10-methyl-3-oxo-dodecanoyl-ACPNADP+ oxidoreductase, EC 1.1.1.100
   10-methyl-3-oxo-dodecanoyl-ACP + proton + Nicotinamide adenine dinucleotide phosphate - reduced <=> 10-methyl-3-hydroxy-dodecanoyl-ACP + Nicotinamide adenine dinucleotide phosphate  (cytoplasm)
   Genes: AFL42_RS03715 or AFL42_RS17310 or AFL42_RS14560 or AFL42_RS02095 or AFL42_RS01715 or AFL42_RS01945 or AFL42_RS12700 or AFL42_RS15470 or AFL42_RS01435 or AFL42_RS12940 or AFL42_RS01820 or AFL42_RS01760

41. 10-methyl-3-hydroxy-dodecanoyl-ACP hydro-lyase, EC 4.2.1.59
   10-methyl-3-hydroxy-dodecanoyl-ACP => 10-methyl-trans-dodec-2-enoyl-ACP + Water  (cytoplasm)

42. 10-methyl-trans-dodec-2-enoyl-ACPNAD+ oxidoreductase (A-specific), EC 1.3.1.9
   10-methyl-trans-dodec-2-enoyl-ACP + proton + Nicotinamide adenine dinucleotide - reduced => 10-methyl-dodecanoyl-ACP + Nicotinamide adenine dinucleotide  (cytoplasm)
   Genes: AFL42_RS14480

43. 10-methyl-dodecanoyl-ACPmalonyl-[acyl-carrier-protein] C-acyltransferase (decarboxylating), EC 2.3.1.41
   10-methyl-dodecanoyl-ACP + proton + Malonyl-[acyl-carrier protein] => 12-methyl-3-oxo-tetra-decanoyl-ACP + acyl carrier protein + Carbon dioxide  (cytoplasm)
   Genes: (AFL42_RS10550 or AFL42_RS00135) and AFL42_RS00140

44. 12-methyl-3-oxo-tetra-decanoyl-ACPNADP+ oxidoreductase, EC 1.1.1.100
   12-methyl-3-oxo-tetra-decanoyl-ACP + proton + Nicotinamide adenine dinucleotide phosphate - reduced <=> 12-methyl-3-hydroxy-tetra-decanoyl-ACP + Nicotinamide adenine dinucleotide phosphate  (cytoplasm)
   Genes: AFL42_RS15470 or AFL42_RS01435 or AFL42_RS12700 or AFL42_RS01760 or AFL42_RS12940 or AFL42_RS01820 or AFL42_RS01945 or AFL42_RS01715 or AFL42_RS02095 or AFL42_RS14560 or AFL42_RS17310 or AFL42_RS03715

45. 12-methyl-3-hydroxy-tetra-decanoyl-ACP hydro-lyase, EC 4.2.1.59
   12-methyl-3-hydroxy-tetra-decanoyl-ACP => 12-methyl-trans-tetra-dec-2-enoyl-ACP + Water  (cytoplasm)

46. 12-methyl-trans-tetra-dec-2-enoyl-ACPNAD+ oxidoreductase (A-specific), EC 1.3.1.9
   12-methyl-trans-tetra-dec-2-enoyl-ACP + proton + Nicotinamide adenine dinucleotide - reduced => 12-methyl-tetra-decanoyl-ACP + Nicotinamide adenine dinucleotide  (cytoplasm)
   Genes: AFL42_RS14480

47. 12-methyl-tetra-decanoyl-ACPmalonyl-[acyl-carrier-protein] C-acyltransferase (decarboxylating), EC 2.3.1.41
   12-methyl-tetra-decanoyl-ACP + proton + Malonyl-[acyl-carrier protein] => 14-methyl-3-oxo-hexa-decanoyl-ACP + acyl carrier protein + Carbon dioxide  (cytoplasm)
   Genes: (AFL42_RS00135 or AFL42_RS10550) and AFL42_RS00140

48. 14-methyl-3-oxo-hexa-decanoyl-ACPNADP+ oxidoreductase, EC 1.1.1.100
   14-methyl-3-oxo-hexa-decanoyl-ACP + proton + Nicotinamide adenine dinucleotide phosphate - reduced <=> 14-methyl-3-hydroxy-hexa-decanoyl-ACP + Nicotinamide adenine dinucleotide phosphate  (cytoplasm)
   Genes: AFL42_RS15470 or AFL42_RS01435 or AFL42_RS12700 or AFL42_RS01760 or AFL42_RS12940 or AFL42_RS01820 or AFL42_RS01945 or AFL42_RS01715 or AFL42_RS02095 or AFL42_RS14560 or AFL42_RS17310 or AFL42_RS03715

49. 14-methyl-3-hydroxy-hexa-decanoyl-ACP hydro-lyase, EC 4.2.1.59
   14-methyl-3-hydroxy-hexa-decanoyl-ACP => 14-methyl-trans-hexa-dec-2-enoyl-ACP + Water  (cytoplasm)

50. 14-methyl-trans-hexa-dec-2-enoyl-ACPNAD+ oxidoreductase (A-specific), EC 1.3.1.9
   14-methyl-trans-hexa-dec-2-enoyl-ACP + proton + Nicotinamide adenine dinucleotide - reduced => 14-methyl-hexa-decanoyl-ACP + Nicotinamide adenine dinucleotide  (cytoplasm)
   Genes: AFL42_RS14480

51. enoyl-[acyl-carrier-protein] reductase (NADH) (n-C10:0), EC 1.3.1.9
   proton + Nicotinamide adenine dinucleotide - reduced + trans-Dec-2-enoyl-[acyl-carrier protein] => Decanoyl-ACP (n-C10:0ACP) + Nicotinamide adenine dinucleotide  (cytoplasm)
   Genes: AFL42_RS14480

52. 3-oxoacyl-[acyl-carrier-protein] synthase (n-C12:0), EC 2.3.1.41
   Decanoyl-ACP (n-C10:0ACP) + proton + Malonyl-[acyl-carrier protein] => 3-Oxododecanoyl-[acyl-carrier protein] + acyl carrier protein + Carbon dioxide  (cytoplasm)
   Genes: AFL42_RS00140 and (AFL42_RS00135 or AFL42_RS10550)

53. 3-oxoacyl-[acyl-carrier-protein] reductase (n-C12:0), EC 1.1.1.100
   3-Oxododecanoyl-[acyl-carrier protein] + proton + Nicotinamide adenine dinucleotide phosphate - reduced <=> (R)-3-Hydroxydodecanoyl-[acyl-carrier protein] + Nicotinamide adenine dinucleotide phosphate  (cytoplasm)
   Genes: AFL42_RS02095 or AFL42_RS14560 or AFL42_RS01945 or AFL42_RS01715 or AFL42_RS15470 or AFL42_RS01435 or AFL42_RS12700 or AFL42_RS12940 or AFL42_RS01760 or AFL42_RS01820 or AFL42_RS03715 or AFL42_RS17310

54. 10-methyl-trans-undec-2-enoyl-ACPNAD+ oxidoreductase (A-specific), EC 1.3.1.9
   10-methyl-trans-undec-2-enoyl-ACP + proton + Nicotinamide adenine dinucleotide - reduced => 10-methyl-undecanoyl-ACP + Nicotinamide adenine dinucleotide  (cytoplasm)
   Genes: AFL42_RS14480

55. 10-methyl-undecanoyl-ACPmalonyl-[acyl-carrier-protein] C-acyltransferase (decarboxylating), EC 2.3.1.41
   10-methyl-undecanoyl-ACP + proton + Malonyl-[acyl-carrier protein] => 12-methyl-3-oxo-tridecanoyl-ACP + acyl carrier protein + Carbon dioxide  (cytoplasm)
   Genes: AFL42_RS00140 and (AFL42_RS00135 or AFL42_RS10550)

56. 12-methyl-3-oxo-tridecanoyl-ACPNADP+ oxidoreductase, EC 1.1.1.100
   12-methyl-3-oxo-tridecanoyl-ACP + proton + Nicotinamide adenine dinucleotide phosphate - reduced <=> 12-methyl-3-hydroxy-tridecanoyl-ACP + Nicotinamide adenine dinucleotide phosphate  (cytoplasm)
   Genes: AFL42_RS15470 or AFL42_RS12700 or AFL42_RS01435 or AFL42_RS01760 or AFL42_RS12940 or AFL42_RS01820 or AFL42_RS14560 or AFL42_RS02095 or AFL42_RS01945 or AFL42_RS01715 or AFL42_RS17310 or AFL42_RS03715

57. enoyl-[acyl-carrier-protein] reductase (NADH) (n-C12:0), EC 1.3.1.9
   proton + Nicotinamide adenine dinucleotide - reduced + trans-Dodec-2-enoyl-[acyl-carrier protein] => Dodecanoyl-ACP (n-C12:0ACP) + Nicotinamide adenine dinucleotide  (cytoplasm)
   Genes: AFL42_RS14480

58. 3-oxoacyl-[acyl-carrier-protein] synthase (n-C14:0), EC 2.3.1.41
   Dodecanoyl-ACP (n-C12:0ACP) + proton + Malonyl-[acyl-carrier protein] => 3-Oxotetradecanoyl-[acyl-carrier protein] + acyl carrier protein + Carbon dioxide  (cytoplasm)
   Genes: (AFL42_RS10550 or AFL42_RS00135) and AFL42_RS00140

59. 3-oxoacyl-[acyl-carrier-protein] reductase (n-C14:0), EC 1.1.1.100
   3-Oxotetradecanoyl-[acyl-carrier protein] + proton + Nicotinamide adenine dinucleotide phosphate - reduced <=> (R)-3-Hydroxytetradecanoyl-[acyl-carrier protein] + Nicotinamide adenine dinucleotide phosphate  (cytoplasm)
   Genes: AFL42_RS15470 or AFL42_RS12700 or AFL42_RS01435 or AFL42_RS01820 or AFL42_RS12940 or AFL42_RS01760 or AFL42_RS01715 or AFL42_RS01945 or AFL42_RS14560 or AFL42_RS02095 or AFL42_RS17310 or AFL42_RS03715

60. 12-methyl-trans-tridec-2-enoyl-ACPNAD+ oxidoreductase (A-specific), EC 1.3.1.9
   12-methyl-trans-tridec-2-enoyl-ACP + proton + Nicotinamide adenine dinucleotide - reduced => 12-methyl-tridecanoyl-ACP + Nicotinamide adenine dinucleotide  (cytoplasm)
   Genes: AFL42_RS14480

61. 12-methyl-tridecanoyl-ACPmalonyl-[acyl-carrier-protein] C-acyltransferase (decarboxylating), EC 2.3.1.41
   12-methyl-tridecanoyl-ACP + proton + Malonyl-[acyl-carrier protein] => 14-methyl-3-oxo-pentadecanoyl-ACP + acyl carrier protein + Carbon dioxide  (cytoplasm)
   Genes: (AFL42_RS00135 or AFL42_RS10550) and AFL42_RS00140

62. 14-methyl-3-oxo-pentadecanoyl-ACPNADP+ oxidoreductase, EC 1.1.1.100
   14-methyl-3-oxo-pentadecanoyl-ACP + proton + Nicotinamide adenine dinucleotide phosphate - reduced <=> 14-methyl-3-hydroxy-pentadecanoyl-ACP + Nicotinamide adenine dinucleotide phosphate  (cytoplasm)
   Genes: AFL42_RS17310 or AFL42_RS03715 or AFL42_RS01820 or AFL42_RS12940 or AFL42_RS01760 or AFL42_RS01435 or AFL42_RS15470 or AFL42_RS12700 or AFL42_RS01945 or AFL42_RS01715 or AFL42_RS02095 or AFL42_RS14560

Subsystem: Fatty acid synthesis